A KEGG organism pathway
Organism: Pseudonocardia autotrophica (Prokaryotes > Bacteria > Actinomycetota > Pseudonocardia)
The steps and any description are KEGG's general ones. This genome's genes are matched to them by orthology.

## Reactions
* 2-Hydroxy-2,4-pentadienoate => 4-Hydroxy-2-oxopentanoate. 2-Hydroxy-2,4-pentadienoate + H2O <=> 4-Hydroxy-2-oxopentanoate (R02601, EC 4.2.1.80). Catalysed by 2-keto-4-pentenoate hydratase: Pdca_38550.
* 4-Hydroxy-2-oxopentanoate => Pyruvate + Acetaldehyde. Acetaldehyde + Pyruvate <=> 4-Hydroxy-2-oxopentanoate (R00750, EC 4.1.3.39). Catalysed by 4-hydroxy 2-oxovalerate aldolase: mhpE (Pdca_38540).
* Acetaldehyde => Acetyl-CoA. Acetaldehyde + CoA + NAD+ <=> Acetyl-CoA + NADH + H+ (R00228, EC 1.2.1.10). Catalysed by acetaldehyde dehydrogenase: mhpF (Pdca_38530).

This pathway is Dioxin degradation - Pseudonocardia autotrophica.
KEGG pathway paut00621
Class: Metabolism > Xenobiotics biodegradation and metabolism

Dioxins and dioxin-like compounds, including PCDDs, PCDFs and PCBs, are persistent organic pollutants (POPs) that are resistant to environmental degradation. However, POPs can be degraded by certain microorganisms with acquisition of a novel set of enzymes, such as biphenyl degradation by Paraburkholderia xenovorans LB400 involving four novel enzymes encoded in operon-like structures. DDT, another POP, and carbazol are also known to be degraded in similar pathways.
